Organism: Gillisia limnaea DSM 15749. Proteins placed by automatic annotation (unreviewed entries).

Sub-pathway: phosphatidylethanolamine from CDP-diacylglycerol
Step 2 of 2: phosphatidylserine decarboxylase (EC 4.1.1.65). Genes: psd (Gilli_2815, H2BZL9)
  a 1,2-diacyl-sn-glycero-3-phospho-L-serine + H(+) = a 1,2-diacyl-sn-glycero-3-phosphoethanolamine + CO2 [RHEA:20828]

Pathway: phosphatidylethanolamine biosynthesis (phospholipid metabolism) in Gillisia limnaea DSM 15749.
